Carbon fixation in photosynthetic organisms - Paenalkalicoccus suaedae
KEGG pathway psua00710
Organism: Paenalkalicoccus suaedae (Prokaryotes > Bacteria > Bacilli > Paenalkalicoccus)
The steps and any description are KEGG's general ones. This genome's genes are matched to them by orthology.
Class: Metabolism > Energy metabolism

## CAM (Crassulacean acid metabolism), dark (module M00168, complete in this genome)
1. Phosphoenolpyruvate + CO2 => Oxaloacetate. Orthophosphate + Oxaloacetate <=> H2O + Phosphoenolpyruvate + CO2 (R00345, EC 4.1.1.31). Catalysed by phosphoenolpyruvate carboxylase: ppc (FLK61_38040).
2. Oxaloacetate => (S)-Malate. (S)-Malate + NAD+ <=> Oxaloacetate + NADH + H+ (R00342, EC 1.1.1.37). Catalysed by malate dehydrogenase: mdh (FLK61_35810).

## Reductive pentose phosphate cycle (Calvin cycle) (module M00165, partly present)
1. CO2 + D-Ribulose 1,5-bisphosphate => 3-Phospho-D-glycerate. Reaction R00024. No gene is listed for this step.
2. 3-Phospho-D-glycerate => 3-Phospho-D-glyceroyl phosphate. ATP + 3-Phospho-D-glycerate <=> ADP + 3-Phospho-D-glyceroyl phosphate (R01512, EC 2.7.2.3). Catalysed by phosphoglycerate kinase: FLK61_37025.
3. 3-Phospho-D-glyceroyl phosphate => D-Glyceraldehyde 3-phosphate. D-Glyceraldehyde 3-phosphate + Orthophosphate + NAD+ <=> 3-Phospho-D-glyceroyl phosphate + NADH + H+ (R01061, EC 1.2.1.12, 1.2.1.59). Catalysed by glyceraldehyde 3-phosphate dehydrogenase (phosphorylating): gap (FLK61_37030); glyceraldehyde-3-phosphate dehydrogenase (NAD(P)+) (phosphorylating): FLK61_35770. Alternatively: D-Glyceraldehyde 3-phosphate + Orthophosphate + NADP+ <=> 3-Phospho-D-glyceroyl phosphate + NADPH + H+ (R01063, EC 1.2.1.59). Catalysed by glyceraldehyde-3-phosphate dehydrogenase (NAD(P)+) (phosphorylating): FLK61_35770.
4. D-Glyceraldehyde 3-phosphate <=> Glycerone phosphate (R01015, EC 5.3.1.1). Catalysed by triosephosphate isomerase (TIM): FLK61_37020.
5. D-Glyceraldehyde 3-phosphate + Glycerone phosphate => D-Fructose 1,6-bisphosphate. D-Fructose 1,6-bisphosphate <=> Glycerone phosphate + D-Glyceraldehyde 3-phosphate (R01068, EC 4.1.2.13). Catalysed by fructose-bisphosphate aldolase, class II: fba (FLK61_39930).
6. D-Fructose 1,6-bisphosphate => D-Fructose 6-phosphate. D-Fructose 1,6-bisphosphate + H2O <=> D-Fructose 6-phosphate + Orthophosphate (R00762, EC 3.1.3.11). Catalysed by fructose-1,6-bisphosphatase II: glpX (FLK61_36725), glpX (FLK61_39915).
7. D-Fructose 6-phosphate + D-Glyceraldehyde 3-phosphate <=> D-Erythrose 4-phosphate + D-Xylulose 5-phosphate (R01067, EC 2.2.1.1). Catalysed by transketolase: tkt (FLK61_32100).
8. D-Erythrose 4-phosphate + Glycerone phosphate => Sedoheptulose 1,7-bisphosphate. Sedoheptulose 1,7-bisphosphate <=> Glycerone phosphate + D-Erythrose 4-phosphate (R01829, EC 4.1.2.13). Catalysed by fructose-bisphosphate aldolase, class II: fba.
9. From the product of step 7: D-Erythrose 4-phosphate + D-Fructose 6-phosphate => Sedoheptulose 7-phosphate + D-Glyceraldehyde 3-phosphate. Sedoheptulose 7-phosphate + D-Glyceraldehyde 3-phosphate <=> D-Erythrose 4-phosphate + D-Fructose 6-phosphate (R08575, EC 2.2.1.2). Catalysed by transaldolase: fsa (FLK61_39925).
10. From the product of step 8: Sedoheptulose 1,7-bisphosphate => Sedoheptulose 7-phosphate. Reaction R01845. No gene is listed for this step.
11. Sedoheptulose 7-phosphate + D-Glyceraldehyde 3-phosphate <=> D-Ribose 5-phosphate + D-Xylulose 5-phosphate (R01641, EC 2.2.1.1). Catalysed by transketolase: tkt.
12. D-Ribose 5-phosphate <=> D-Ribulose 5-phosphate (R01056, EC 5.3.1.6). Catalysed by ribose 5-phosphate isomerase B: rpiB (FLK61_39810).
13. From the product of step 11: D-Xylulose 5-phosphate => D-Ribulose 5-phosphate. D-Ribulose 5-phosphate <=> D-Xylulose 5-phosphate (R01529, EC 5.1.3.1). Catalysed by ribulose-phosphate 3-epimerase: FLK61_32825, FLK61_38805.
14. D-Ribulose 5-phosphate => D-Ribulose 1,5-bisphosphate. Reaction R01523. No gene is listed for this step.

## Further reactions
  Pyruvate => Phosphoenolpyruvate. ATP + Pyruvate + Orthophosphate <=> AMP + Phosphoenolpyruvate + Diphosphate (R00206, EC 2.7.9.1). Catalysed by pyruvate, orthophosphate dikinase: FLK61_38250.

## Modules complete in this genome
  CAM (Crassulacean acid metabolism), dark (M00168)
